Organism: Halopolyspora algeriensis. Proteins placed by automatic annotation (unreviewed entries).

Sub-pathway: UMP from uracil
Step 1 of 1: uracil phosphoribosyltransferase (EC 2.4.2.9). Genes: upp (DFQ14_106196, A0A368VUR9)
  UMP + diphosphate = 5-phospho-alpha-D-ribose 1-diphosphate + uracil [RHEA:13017]

Pathway: UMP biosynthesis via salvage pathway (pyrimidine metabolism) in Halopolyspora algeriensis.
